Pathway: O-Antigen nucleotide sugar biosynthesis - Shewanella oncorhynchi
KEGG pathway sog00541
Organism: Shewanella oncorhynchi (Prokaryotes > Bacteria > other Gammaproteobacteria > Shewanella)
Derived from the reference map by orthology, which does not show that the pathway is active here.
Class: Metabolism > Glycan biosynthesis and metabolism

[CMP-KDO biosynthesis, ribulose-5P => CMP-KDO (module M00063, complete in this genome)]
Step 1: D-Ribulose 5-phosphate <=> D-Arabinose 5-phosphate. D-Arabinose 5-phosphate <=> D-Ribulose 5-phosphate (R01530, EC 5.3.1.13). Catalysed by arabinose-5-phosphate isomerase: RA178_03380.
Step 2: D-Arabinose 5-phosphate => 3-Deoxy-D-manno-octulosonate 8-phosphate. 3-Deoxy-D-manno-octulosonate 8-phosphate + Orthophosphate <=> Phosphoenolpyruvate + D-Arabinose 5-phosphate + H2O (R03254, EC 2.5.1.55). Catalysed by 2-dehydro-3-deoxyphosphooctonate aldolase (KDO 8-P synthase): kdsA (RA178_18200).
Step 3: 3-Deoxy-D-manno-octulosonate 8-phosphate => 3-Deoxy-D-manno-octulosonate. 3-Deoxy-D-manno-octulosonate 8-phosphate + H2O <=> 3-Deoxy-D-manno-octulosonate + Orthophosphate (R03350, EC 3.1.3.45). Catalysed by 3-deoxy-D-manno-octulosonate 8-phosphate phosphatase (KDO 8-P phosphatase): kdsC (RA178_03375).
Step 4: 3-Deoxy-D-manno-octulosonate => CMP-3-deoxy-D-manno-octulosonate. CTP + 3-Deoxy-D-manno-octulosonate <=> Diphosphate + CMP-3-deoxy-D-manno-octulosonate (R03351, EC 2.7.7.38). Catalysed by 3-deoxy-manno-octulosonate cytidylyltransferase (CMP-KDO synthetase): kdsB (RA178_10640).

[dTDP-L-Rha biosynthesis, Glc-1P => dTDP-L-Rha (module M00793, complete in this genome)]
Step 1: D-Glucose 1-phosphate => dTDP-glucose. dTTP + D-Glucose 1-phosphate <=> Diphosphate + dTDP-glucose (R02328, EC 2.7.7.24). Catalysed by glucose-1-phosphate thymidylyltransferase: rfbA (RA178_07515).
Step 2: dTDP-glucose => dTDP-4-oxo-6-deoxy-D-glucose. dTDP-glucose <=> dTDP-4-oxo-6-deoxy-D-glucose + H2O (R06513, EC 4.2.1.46). Catalysed by dTDP-glucose 4,6-dehydratase: rfbB (RA178_07510).
Step 3: dTDP-4-oxo-6-deoxy-D-glucose <=> dTDP-4-dehydro-beta-L-rhamnose (R06514, EC 5.1.3.13). Catalysed by dTDP-4-dehydrorhamnose 3,5-epimerase: rfbC (RA178_07615).
Step 4: dTDP-4-dehydro-beta-L-rhamnose => dTDP-L-rhamnose. dTDP-L-rhamnose + NADP+ <=> dTDP-4-dehydro-beta-L-rhamnose + NADPH + H+ (R02777, EC 1.1.1.133). Catalysed by dTDP-4-dehydrorhamnose reductase: rfbD (RA178_15030).

[ADP-LDmanHep biosynthesis, sedoheptulose-7P => ADP-LDmanHep (module M00064, partly present)]
Step 1: Sedoheptulose 7-phosphate <=> D-glycero-beta-D-manno-Heptose 7-phosphate (R05645, EC 5.3.1.28). Catalysed by D-sedoheptulose 7-phosphate isomerase: RA178_20705.
Step 2: D-glycero-beta-D-manno-Heptose 7-phosphate => D-glycero-beta-D-manno-Heptose 1,7-bisphosphate. ATP + D-glycero-beta-D-manno-Heptose 7-phosphate <=> ADP + D-glycero-beta-D-manno-Heptose 1,7-bisphosphate (R05646, EC 2.7.1.167). Catalysed by D-beta-D-heptose 7-phosphate kinase / D-beta-D-heptose 1-phosphate adenosyltransferase: hldE (RA178_04425).
Step 3: D-glycero-beta-D-manno-Heptose 1,7-bisphosphate => D-glycero-beta-D-manno-Heptose 1-phosphate. D-glycero-beta-D-manno-Heptose 1,7-bisphosphate + H2O <=> D-glycero-beta-D-manno-Heptose 1-phosphate + Orthophosphate (R05647, EC 3.1.3.82). Catalysed by D-glycero-D-manno-heptose 1,7-bisphosphate phosphatase: gmhB (RA178_08710).
Step 4: D-glycero-beta-D-manno-Heptose 1-phosphate => ADP-D-glycero-beta-D-manno-heptose. ATP + D-glycero-beta-D-manno-Heptose 1-phosphate <=> Diphosphate + ADP-D-glycero-beta-D-manno-heptose (R05644, EC 2.7.7.70). Catalysed by D-beta-D-heptose 7-phosphate kinase / D-beta-D-heptose 1-phosphate adenosyltransferase: hldE.
Step 5: ADP-D-glycero-beta-D-manno-heptose => ADP-L-glycero-beta-D-manno-heptose. Reaction R05176. No gene is listed for this step.

[GDP-DDmanHep biosynthesis, sedoheptulose-7P => GDP-DDmanHep (module M01028, partly present)]
Step 1: Sedoheptulose 7-phosphate <=> D-glycero-alpha-D-manno-Heptose 7-phosphate (R09769, EC 5.3.1.28). Catalysed by D-sedoheptulose 7-phosphate isomerase: RA178_20705.
Step 2: D-glycero-alpha-D-manno-Heptose 7-phosphate => D-glycero-alpha-D-manno-Heptose 1,7-bisphosphate. Reaction R09770. No gene is listed for this step.
Step 3: D-glycero-alpha-D-manno-Heptose 1,7-bisphosphate => D-glycero-alpha-D-manno-Heptose 1-phosphate. D-glycero-alpha-D-manno-Heptose 1,7-bisphosphate + H2O <=> D-glycero-alpha-D-manno-Heptose 1-phosphate + Orthophosphate (R09771, EC 3.1.3.83). Catalysed by D-glycero-D-manno-heptose 1,7-bisphosphate phosphatase: gmhB.
Step 4: D-glycero-alpha-D-manno-Heptose 1-phosphate => GDP-D-glycero-alpha-D-manno-heptose. Reaction R09772. No gene is listed for this step.

[Further reactions]
- UDP-N-acetyl-alpha-D-glucosamine => UDP-2-acetamido-2,6-dideoxy-beta-L-arabino-hexos-4-ulose. UDP-N-acetyl-alpha-D-glucosamine <=> UDP-2-acetamido-2,6-dideoxy-beta-L-arabino-hexos-4-ulose + H2O (R09697, EC 4.2.1.115). Catalysed by UDP-N-acetylglucosamine 4,6-dehydratase: pseB (RA178_07110).
- UDP-glucose => UDP-glucuronate. UDP-glucose + H2O + 2 NAD+ <=> UDP-glucuronate + 2 NADH + 2 H+ (R00286, EC 1.1.1.22). Catalysed by UDPglucose 6-dehydrogenase: RA178_07570.
- D-Glucose 1-phosphate <=> UDP-glucose. UTP + D-Glucose 1-phosphate <=> Diphosphate + UDP-glucose (R00289, EC 2.7.7.9). Catalysed by UTP--glucose-1-phosphate uridylyltransferase: galU (RA178_14980).
- N-Acetyl-alpha-D-glucosamine 1-phosphate => UDP-N-acetyl-alpha-D-glucosamine. UTP + N-Acetyl-alpha-D-glucosamine 1-phosphate <=> Diphosphate + UDP-N-acetyl-alpha-D-glucosamine (R00416, EC 2.7.7.23). Catalysed by bifunctional UDP-N-acetylglucosamine pyrophosphorylase / glucosamine-1-phosphate N-acetyltransferase: glmU (RA178_22015).

[Modules complete in this genome]
- CMP-KDO biosynthesis, ribulose-5P => CMP-KDO (M00063)
- dTDP-L-Rha biosynthesis, Glc-1P => dTDP-L-Rha (M00793)
